# Phenylalanine, tyrosine and tryptophan biosynthesis - Falsirhodobacter algicola
KEGG pathway fap00400
Organism: Falsirhodobacter algicola (Prokaryotes > Bacteria > Alphaproteobacteria > Falsirhodobacter)
Derived from the reference map by orthology, which does not show that the pathway is active here.
Only part of this genome's gene assignments is listed here.
Class: Metabolism > Amino acid metabolism

Shikimate pathway, phosphoenolpyruvate + erythrose-4P => chorismate (module M00022, complete in this genome)
1. Phosphoenolpyruvate + D-Erythrose 4-phosphate => 2-Dehydro-3-deoxy-D-arabino-heptonate 7-phosphate. Phosphoenolpyruvate + D-Erythrose 4-phosphate + H2O <=> 2-Dehydro-3-deoxy-D-arabino-heptonate 7-phosphate + Orthophosphate (R01826, EC 2.5.1.54). Catalysed by 3-deoxy-7-phosphoheptulonate synthase: GR316_04615.
2. 2-Dehydro-3-deoxy-D-arabino-heptonate 7-phosphate => 3-Dehydroquinate. 2-Dehydro-3-deoxy-D-arabino-heptonate 7-phosphate <=> 3-Dehydroquinate + Orthophosphate (R03083, EC 4.2.3.4). Catalysed by 3-dehydroquinate synthase: GR316_03495.
3. 3-Dehydroquinate <=> 3-Dehydroshikimate. 3-Dehydroquinate <=> 3-Dehydroshikimate + H2O (R03084, EC 4.2.1.10). Catalysed by 3-dehydroquinate dehydratase II: aroQ (GR316_09085).
4. 3-Dehydroshikimate <=> Shikimate. Shikimate + NADP+ <=> 3-Dehydroshikimate + NADPH + H+ (R02413, EC 1.1.1.25). Catalysed by shikimate dehydrogenase: GR316_09250.
5. Shikimate => Shikimate 3-phosphate. ATP + Shikimate <=> ADP + Shikimate 3-phosphate (R02412, EC 2.7.1.71). Catalysed by shikimate kinase: GR316_03500.
6. Shikimate 3-phosphate <=> 5-O-(1-Carboxyvinyl)-3-phosphoshikimate. Phosphoenolpyruvate + Shikimate 3-phosphate <=> Orthophosphate + 5-O-(1-Carboxyvinyl)-3-phosphoshikimate (R03460, EC 2.5.1.19). Catalysed by 3-phosphoshikimate 1-carboxyvinyltransferase: aroA (GR316_06065).
7. 5-O-(1-Carboxyvinyl)-3-phosphoshikimate => Chorismate. 5-O-(1-Carboxyvinyl)-3-phosphoshikimate <=> Chorismate + Orthophosphate (R01714, EC 4.2.3.5). Catalysed by chorismate synthase: aroC (GR316_08975).

Tryptophan biosynthesis, chorismate => tryptophan (module M00023, complete in this genome)
1. Chorismate => Anthranilate. Chorismate + Ammonia <=> Anthranilate + Pyruvate + H2O (R00985, EC 4.1.3.27). Catalysed by anthranilate synthase component I: GR316_02290; anthranilate synthase component II: GR316_02280. Alternatively: Chorismate + L-Glutamine <=> Anthranilate + Pyruvate + L-Glutamate (R00986, EC 4.1.3.27). Catalysed by anthranilate synthase component I: GR316_02290; anthranilate synthase component II: GR316_02280.
2. Anthranilate <=> N-(5-Phospho-D-ribosyl)anthranilate. N-(5-Phospho-D-ribosyl)anthranilate + Diphosphate <=> Anthranilate + 5-Phospho-alpha-D-ribose 1-diphosphate (R01073, EC 2.4.2.18). Catalysed by anthranilate phosphoribosyltransferase: trpD (GR316_02275).
3. N-(5-Phospho-D-ribosyl)anthranilate <=> 1-(2-Carboxyphenylamino)-1-deoxy-D-ribulose 5-phosphate (R03509, EC 5.3.1.24). Catalysed by phosphoribosylanthranilate isomerase: GR316_06040.
4. 1-(2-Carboxyphenylamino)-1-deoxy-D-ribulose 5-phosphate <=> Indoleglycerol phosphate. 1-(2-Carboxyphenylamino)-1-deoxy-D-ribulose 5-phosphate <=> Indoleglycerol phosphate + CO2 + H2O (R03508, EC 4.1.1.48). Catalysed by indole-3-glycerol phosphate synthase: trpC (GR316_02270).
5. Indoleglycerol phosphate <=> L-Tryptophan. L-Serine + Indoleglycerol phosphate <=> L-Tryptophan + D-Glyceraldehyde 3-phosphate + H2O (R02722, EC 4.2.1.20). Catalysed by tryptophan synthase alpha chain: GR316_00120; tryptophan synthase beta chain: trpB (GR316_06035).

Phenylalanine biosynthesis, chorismate => phenylpyruvate => phenylalanine (module M00024, complete in this genome)
1. Chorismate <=> Prephenate (R01715, EC 5.4.99.5). Catalysed by chorismate mutase: GR316_06085.
2. Prephenate => Phenylpyruvate. Prephenate <=> Phenylpyruvate + H2O + CO2 (R01373, EC 4.2.1.51). Catalysed by prephenate dehydratase: GR316_06165.
3. Phenylpyruvate <=> L-Phenylalanine. L-Phenylalanine + 2-Oxoglutarate <=> Phenylpyruvate + L-Glutamate (R00694, EC 2.6.1.1, 2.6.1.57, 2.6.1.9). Catalysed by aspartate aminotransferase: GR316_00840; histidinol-phosphate aminotransferase: GR316_00230, GR316_04605, GR316_05630; aromatic-amino-acid transaminase: GR316_09610.

Tyrosine biosynthesis, chorismate => arogenate => tyrosine (module M00040, complete in this genome)
1. Chorismate <=> Prephenate. Reaction R01715 (GR316_06085), as in step 1 of module M00024.
2. Prephenate => L-Arogenate. Oxaloacetate + L-Arogenate <=> L-Aspartate + Prephenate (R01731, EC 2.6.1.57). Catalysed by aromatic-amino-acid transaminase: GR316_09610.
3. L-Arogenate => L-Tyrosine. L-Arogenate + NAD+ <=> L-Tyrosine + CO2 + NADH + H+ (R00732, EC 1.3.1.43). Catalysed by cyclohexadieny/prephenate dehydrogenase: GR316_05625.

Tyrosine biosynthesis, chorismate => HPP => tyrosine (module M00025, partly present)
1. Chorismate <=> Prephenate. Reaction R01715 (GR316_06085), as in step 1 of module M00024.
2. Prephenate <=> 3-(4-Hydroxyphenyl)pyruvate. Prephenate + NAD+ <=> 3-(4-Hydroxyphenyl)pyruvate + CO2 + NADH + H+ (R01728, EC 1.3.1.12). Catalysed by cyclohexadieny/prephenate dehydrogenase: GR316_05625.
3. 3-(4-Hydroxyphenyl)pyruvate <=> L-Tyrosine. L-Tyrosine + 2-Oxoglutarate <=> 3-(4-Hydroxyphenyl)pyruvate + L-Glutamate (R00734, EC 2.6.1.1, 2.6.1.57, 2.6.1.9). Catalysed by aspartate aminotransferase: GR316_00840; histidinol-phosphate aminotransferase: GR316_00230, GR316_04605, GR316_05630; aromatic-amino-acid transaminase: GR316_09610.

Further reactions
  L-Arogenate => L-Phenylalanine. L-Arogenate <=> L-Phenylalanine + H2O + CO2 (R00691, EC 4.2.1.51). Catalysed by prephenate dehydratase: GR316_06165.
  Indoleglycerol phosphate <=> Indole. Indoleglycerol phosphate <=> Indole + D-Glyceraldehyde 3-phosphate (R02340, EC 4.2.1.20). Catalysed by tryptophan synthase alpha chain: GR316_00120; tryptophan synthase beta chain: trpB.
  Indole => L-Tryptophan. L-Serine + Indole <=> L-Tryptophan + H2O (R00674, EC 4.2.1.20). Catalysed by tryptophan synthase alpha chain: GR316_00120; tryptophan synthase beta chain: trpB.

Modules complete in this genome
  Shikimate pathway, phosphoenolpyruvate + erythrose-4P => chorismate (M00022)
  Tryptophan biosynthesis, chorismate => tryptophan (M00023)
  Phenylalanine biosynthesis, chorismate => phenylpyruvate => phenylalanine (M00024)
  Tyrosine biosynthesis, chorismate => arogenate => tyrosine (M00040)
